A KEGG organism pathway
Organism: Ips typographus (European spruce bark beetle)
The steps and any description are KEGG's general ones. This genome's genes are matched to them by orthology.
Only part of this genome's gene assignments is listed here.

[Reactions]
* Dihydrobiopterin <=> Tetrahydrobiopterin. Dihydrobiopterin + NADH + H+ <=> Tetrahydrobiopterin + NAD+ (R01793, EC 1.5.1.34). Catalysed by dihydropteridine reductase: Dhpr (145729921).
* Tetrahydrobiopterin => 4a-Hydroxytetrahydrobiopterin. L-Tyrosine + Tetrahydrobiopterin + Oxygen <=> 3,4-Dihydroxy-L-phenylalanine + 4a-Hydroxytetrahydrobiopterin (R07212, EC 1.14.16.2). Catalysed by tyrosine 3-monooxygenase: ple (145731504).
* Dihydrobiopterin <=> Tetrahydrobiopterin. Dihydrobiopterin + NADPH + H+ <=> Tetrahydrobiopterin + NADP+ (R01794, EC 1.5.1.34). Catalysed by dihydropteridine reductase: Dhpr.
* THF-polyglutamate => Tetrahydrofolate. THF-polyglutamate + (n-1) H2O <=> Tetrahydrofolate + (n-1) L-Glutamate (R04242, EC 3.4.19.9). Catalysed by gamma-glutamyl hydrolase: 145731440.

The pathway described above: Folate biosynthesis - Ips typographus (European spruce bark beetle)
KEGG pathway ity00790
Class: Metabolism > Metabolism of cofactors and vitamins
